Cyanoamino acid metabolism in Qaidamihabitans albus
Subsystem of 2795733.3 (emmamglass/ProbioticsAndWomensHealth), a genome-scale metabolic model of Qaidamihabitans albus. It holds 6 reactions and 20 genes.
The model file names no subsystems; reactions are grouped by the subsystem or pathway that their identifiers have in BiGG, VMH, KEGG or MetaCyc, so a group may be only a fragment of its pathway.
Identifiers like sacc:EYD13_10715 are KEGG genes, often of other species, which seem to stand in for this genome's matching genes.

reaction | equation | compartment | EC | gene rule | PMID
Formamidase | Formamide + H2O -> NH3 + Formate | cytosol | 3.5.1.49 | sacc:EYD13_10715 | -
(R)-Prunasin beta-D-glucohydrolase | H2O + (R)-Prunasin <-> Mandelonitrile + ALPHA-D-GLUCOSE | cytosol | 3.2.1.118 | aab:A4R43_40510 or lxy:O159_27230 or scl:sce6897 or noa:BKM31_32915 or cai:Caci_3845 or pmad:BAY61_17360 or amyy:YIM_00390 or psei:GCE65_08370 or fre:Franean1_3292 or now:GBF35_11770 or msm:MSMEG_5144 or mfol:DXT68_14260 | -
amygdalin beta-glucosidase | (R)-Prunasin + ALPHA-D-GLUCOSE <-> (R)-Amygdalin + H2O | cytosol | 3.2.1.117 | aab:A4R43_40510 or lxy:O159_27230 or scl:sce6897 or noa:BKM31_32915 or cai:Caci_3845 or pmad:BAY61_17360 or amyy:YIM_00390 or psei:GCE65_08370 or fre:Franean1_3292 or now:GBF35_11770 or msm:MSMEG_5144 or mfol:DXT68_14260 | -
alpha-Aminopropiononitrile aminohydrolase | alpha-Aminopropiononitrile + 2 H2O + H+ <-> D-Alanine + NH3 | cytosol | 3.5.5.1 | slk:SLUN_04650 or lrs:PX52LOC_04805 | -
gamma-Amino-gamma-cyanobutanoate aminohydrolase | 4-Amino-4-cyanobutanoic acid + 2 H2O <-> D-Glutamate + NH3 | cytosol | 3.5.5.1 | slk:SLUN_04650 or lrs:PX52LOC_04805 | -
(5-Glutamyl)-peptide:amino-acid 5-glutamyltransferase | L-3-Cyanoalanine + L-Glutamate <-> gamma-Glutamyl-beta-cyanoalanine + H2O | cytosol | 2.3.2.2 | strc:AA958_14055 or sacc:EYD13_00395 or amd:AMED_0106 or hpaz:K756_11830 or svi:Svir_14390 | -